L-methionine biosynthesis via de novo pathway in Phytohabitans rumicis

Class: Amino-acid biosynthesis. Proteins placed by automatic annotation (unreviewed entries).

Sub-pathway: L-homoserine from L-aspartate
Step 1 of 3: aspartate kinase (EC 2.7.2.4). Genes: Prum_044430 (A0A6V8L7K5)
  L-aspartate + ATP = 4-phospho-L-aspartate + ADP [RHEA:23776]
Step 2 of 3: aspartate-semialdehyde dehydrogenase (EC 1.2.1.11). Genes: asd_1 (Prum_044440, A0A6V8L0E1), asd_2 (Prum_083140, A0A6V8LBU6)
  L-aspartate 4-semialdehyde + phosphate + NADP(+) = 4-phospho-L-aspartate + NADPH + H(+) [RHEA:24284]
Step 3 of 3: homoserine dehydrogenase (EC 1.1.1.3). Genes: Prum_030290 (A0A6V8L5S5)
  L-homoserine + NAD(+) = L-aspartate 4-semialdehyde + NADH + H(+) [RHEA:15757]
  L-homoserine + NADP(+) = L-aspartate 4-semialdehyde + NADPH + H(+) [RHEA:15761]

Sub-pathway: L-methionine from L-homocysteine (MetH route)
Step 1 of 1: methionine synthase (EC 2.1.1.13). Genes: metH (Prum_082160, A0A6V8LE45)
  (6S)-5-methyl-5,6,7,8-tetrahydrofolate + L-homocysteine = (6S)-5,6,7,8-tetrahydrofolate + L-methionine [RHEA:11172]

Sub-pathway: O-acetyl-L-homoserine from L-homoserine
Step 1 of 1: homoserine O-acetyltransferase (EC 2.3.1.31). Genes: metX (Prum_012950, A0A6V8KR72)
  L-homoserine + acetyl-CoA = O-acetyl-L-homoserine + CoA [RHEA:13701]

Not placed at a step:
Other members. Genes: Prum_039070 (A0A6V8LC55)
